MapMan bin: Multi-process regulation > phosphatidylinositol and inositol phosphate system > degradation > 5-phosphatase activities > type-II inositol-polyphosphate 5-phosphatase
Species: Glycine max
Database: MapMan bin assignment (MapMan store resource 533)
Identifier: 27.6.2.3.2
Parent bin: Multi-process regulation > phosphatidylinositol and inositol phosphate system > degradation > 5-phosphatase activities

Genes assigned to this bin (4):
LOC100801342 LOC100805728 LOC100817047 LOC100787864
